AGORA2 Corynebacterium aurimucosum ATCC 700975: Purine catabolism
Organism: Corynebacterium aurimucosum ATCC 700975
6 reactions and 8 genes.

reaction | equation | compartment | EC | gene rule | PMID
5aizc decarboxylase | 5-amino-1-(5-phospho-D-ribosyl)imidazole-4-carboxylate + H+ -> 5-amino-1-(5-phospho-D-ribosyl)imidazole + CO2 | cytosol | 4.1.1.21 | (g.2212.peg.2252 and g.2212.peg.2174) or g.2212.peg.2174 or g.2212.peg.2252 | -
Adenosine Deaminase | Adenosine + H2O + H+ -> Inosine + Ammonium | cytosol | 3.5.4.4 | g.2212.peg.2394 | -
adenosine hydrolase | Adenosine + H2O -> Adenine + D-ribose | cytosol | 3.2.2.8 | g.2212.peg.616 | -
Guanine Deaminase | Guanine + H2O + H+ -> Ammonium + Xanthine | cytosol | 3.5.4.3 | g.2212.peg.2394 | -
Xanthine phosphoribosyltransferase, reversible | Diphosphate + Xanthosine 5-phosphate <-> 5-Phospho-alpha-D-ribose 1-diphosphate + Xanthine | cytosol | 2.4.2.22, 2.4.2.8 | g.2212.peg.1890 or g.2212.peg.2515 | -
5-Nucleotidase (IMP) | H2O + IMP -> Inosine + phosphate | cytosol | 3.1.3.5, 3.1.3.99 | g.2212.peg.37 or g.2212.peg.1430 | -

Genes: g.2212.peg.2252, g.2212.peg.2174, g.2212.peg.2394, g.2212.peg.616, g.2212.peg.37, g.2212.peg.1430, g.2212.peg.1890, g.2212.peg.2515